Pathway: Cobalamin transport and metabolism - Neotabrizicola shimadae
KEGG pathway nsm04980
Organism: Neotabrizicola shimadae (Prokaryotes > Bacteria > Alphaproteobacteria > Neotabrizicola)
Genes are placed on KEGG's reference pathway by orthology. The organism may not use every step.
Class: Organismal Systems > Digestive system

[Interactions and regulation (reference wiring, genes placed by orthology)]
* JO391_18570 [MMAB] activates Cob(II)alamin by binding.
* Cobamide coenzyme activates scpA.
* Cobamide coenzyme binds meaB.
* meaB binds scpA.

[Genes]
* JO391_18570: cob(I)yrinic acid a,c-diamide adenosyltransferase [K00798; EC 2.5.1.17]
* meaB (JO391_02595): methylmalonyl Co-A mutase-associated GTPase MeaB [K07588; EC 3.6.5.-]
* scpA (JO391_06325): methylmalonyl-CoA mutase [K01847; EC 5.4.99.2]
* bmt (JO391_12945): betaine--homocysteine S-methyltransferase [K00548; EC 2.1.1.13]
* JO391_07025: methyltetrahydrofolate cobalamin methyltransferase [K00548; EC 2.1.1.13]
